Organism: Arabidopsis thaliana
Source: MapMan bin assignment (Mercator4 X4, Ensembl Plants 39)

Glutamate family (28):
P5CS2, AT-IE, PHR1, AT2G37500, AT4G17830, GAD2, ATP-PRT1, P5CR, CARA, GAD5, AT2G19940, IMPL2, P5CS1, HDH, PRS3, HISN5B, APG10, HISN6B, HPA1, IGPD, PHL1, AT4G24830, AT3G04450, OTC, GAD4,
MBAC1, GAD3, NAGS2

Aspartate family (40):
- ASN1 (glutamine-dependent asparagine synthase 1)
- AT1G50110 (D-aminoacid aminotransferase-like PLP-dependent enzymes superfamily protein)
- ARD3 (acireductone dioxygenase 3)
- AT2G44040 (Dihydrodipicolinate reductase, bacterial/plant)
- MS2
- ATMS1 (Cobalamin-independent synthase family protein)
- ARD1 (acireductone dioxygenase 1)
- HMT2 (homocysteine methyltransferase 2)
- BCAT-2
- AK-HSDH II (aspartate kinase-homoserine dehydrogenase ii)
- CARAB-AK-LYS (Aspartate kinase family protein)
- AT5G12040 (Nitrilase/cyanide hydratase and apolipoprotein N-acyltransferase family protein)
- AT5G53850 (haloacid dehalogenase-like hydrolase family protein)
- ASN3 (asparagine synthetase 3)
- AT1G72810 (Pyridoxal-5'-phosphate-dependent enzyme family protein)
- HMT-1 (Homocysteine S-methyltransferase family protein)
- BCAT3 (branched-chain aminotransferase 3)
- AT3G23940 (dehydratase family)
- BCAT-1
- ASPGA1 (N-terminal nucleophile aminohydrolases (Ntn hydrolases) superfamily protein)
- CBL (cystathionine beta-lyase)
- VAT1 (VALINE-TOLERANT 1)
- ASN2 (asparagine synthetase 2)
- AT3G59890 (Dihydrodipicolinate reductase, bacterial/plant)
- BCAT4 (branched-chain aminotransferase4)
- AK-LYS1 (aspartate kinase 1)
- ATBCAT-5
- DHDPS1 (dihydrodipicolinate synthase 1)
- AT3G58610 (ketol-acid reductoisomerase)
- AT3G14390 (Pyridoxal-dependent decarboxylase family protein)
- MS3 (methionine synthase 3)
- AT1G14810 (semialdehyde dehydrogenase family protein)
- AT1G33320 (Pyridoxal phosphate (PLP)-dependent transferases superfamily protein)
- AT4G34840 (Phosphorylase superfamily protein)
- ATARD2 (RmlC-like cupins superfamily protein)
- BCAT7 (D-aminoacid aminotransferase-like PLP-dependent enzymes superfamily protein)
- AGT (alanine:glyoxylate aminotransferase)
- AK-HSDH I (aspartate kinase-homoserine dehydrogenase i)
- AT2G31810 (ACT domain-containing small subunit of acetolactate synthase protein)
- AT2G05830 (NagB/RpiA/CoA transferase-like superfamily protein)

Pyruvate family (20):
BCAT-1, AT2G31810, AlaAT1, ATBCAT-5, AT2G43090, BCAT-2, IMS1, BCAT4, AT1G50110, BCAT7, AT3G58610, MAML-4, IMD3, ALAAT2, VAT1, AT3G23940, BCAT3, IPMI1, IPMI2, IMD1

Serine family (13):
AT2G17630 AT3G19480 ATSERAT3;1 EDA36 OASA1 OASB OASC PGDH PSAT PSP SERAT1;1 SERAT2;2 SHM6

Shikimate family (35):
AT2G04400, AAT, CM3, ASA2, ASA1, AT5G57890, AT1G25083, AT1G22410, PAI2, AT5G34930, AT5G66120, ASB1, ADT5, SK1, AT1G15710, EMB1144, AT1G48860, AT5G48220, AT1G24909, SKL1, TSA1, AT1G24807, PAI3, SK2, PAI1,
AT2G45300, TSB1, ADT2, CM2, AT3G55870, ADT1, PD1, ADT4, DHS2, AT1G25155

MapMan bin: Amino acid metabolism > biosynthesis
Identifier: 4.1
Parent bin: Amino acid metabolism
Child terms with annotated genes: Amino acid metabolism > biosynthesis > glutamate family (28); Amino acid metabolism > biosynthesis > aspartate family (40); Amino acid metabolism > biosynthesis > pyruvate family (20); Amino acid metabolism > biosynthesis > serine family (13); Amino acid metabolism > biosynthesis > shikimate family (35)
